One subsystem of Path2Models BMID000000141255, a genome-scale metabolic model of Xenopus tropicalis: 65 reactions and 45 genes.
The model assigns no subsystems; reactions are grouped by the KEGG pathway of their KEGG reaction, so a group may be only a fragment of its pathway. Arrows are two-way because the pipeline did not curate directions.

1. 2-bromoacetaldehyde:glutathione S-(formylmethyl)transferase, EC 2.5.1.18
   H(+) + bromide + S-(Formylmethyl)glutathione <-> glutathione + 2-Bromoacetaldehyde  (intracellular)
   Genes: gsta1 or LOC100127860 or 100135344 or LOC100496158 or gstm1 or gstt1 or gsto2 or mgst3 or gstk1 or mgst1 or gstt1l.2 or gstp1 or gsta4 or XB5796436
   KEGG R07116

2. 1,2-dibromoethane:glutathione ethylenetransferase (episulfonium-forming), EC 2.5.1.18
   2 H(+) + 2 bromide + Glutathione episulfonium ion <-> H(+) + glutathione + 1,2-dibromoethane  (intracellular)
   Genes: gsta1 or LOC100127860 or 100135344 or LOC100496158 or gstm1 or gstt1 or gsto2 or mgst3 or gstk1 or mgst1 or gstt1l.2 or gstp1 or gsta4 or XB5796436
   KEGG R07113

3. trichloroethene:glutathione S-(1,2-dichlorovinyl)transferase, EC 2.5.1.18
   H(+) + Cl(-) + DCVG <-> trichloroethene + glutathione  (intracellular)
   Genes: gsta1 or LOC100127860 or 100135344 or LOC100496158 or gstm1 or gstt1 or gsto2 or mgst3 or gstk1 or mgst1 or gstt1l.2 or gstp1 or gsta4 or XB5796436
   KEGG R07100

4. trichloroethene, NADPH:oxygen oxidoreductase (RH-hydroxylating or -epoxidizing), EC 1.14.14.1
   H2O + NADP(+) + trichloroacetaldehyde <-> H(+) + trichloroethene + dioxygen + NADPH  (intracellular)
   Genes: 100487893
   KEGG R07099

5. trichloroethene, NADPH:oxygen oxidoreductase (RH-hydroxylating or -epoxidizing), EC 1.14.13.25, 1.14.14.1
   H2O + trichloroepoxyethane + NADP(+) <-> H(+) + trichloroethene + dioxygen + NADPH  (intracellular)
   Genes: 100487893
   KEGG R07098

6. Trichloroethanol, NADPH:oxygen oxidoreductase (RH-hydroxylating or -epoxidizing), EC 1.14.14.1
   2 H(+) + H2O + trichloroacetate + NADP(+) <-> 2,2,2-trichloroethanol + dioxygen + NADPH  (intracellular)
   Genes: 100487893
   KEGG R07107

7. UDP-glucuronate beta-D-glucuronosyltransferase, EC 2.4.1.17
   H(+) + UDP + Urochloralic acid <-> 2,2,2-trichloroethanol + UDP-alpha-D-glucuronate(3-)  (intracellular)
   Genes: ugt1a6 or ugt1a1 or ugt2a1
   KEGG R07106

8. trichloroethanol:NAD+ oxidoreductase, EC 1.1.1.1
   H2O + 2,2,2-trichloroethanol + NAD(+) <-> H(+) + NADH(2-) + chloral hydrate  (intracellular)
   Genes: adh7 or adh4 or adh1 or adh6 or adh1b or adh5 or adh1c
   KEGG R07105

9. Chloral:NAD(P)+ oxidoreductase, EC 1.2.1.5
   H(+) + H(+) + NADH(2-) + trichloroacetate <-> chloral hydrate + NAD(+)  (intracellular)
   Genes: aldh3b1 or aldh1a3 or aldh3b4
   KEGG R07104

10. R09426, EC 2.4.1.17
   H(+) + 4-(Methylnitrosamino)-1-(3-pyridyl)-1-butanol glucuronide + UDP <-> 4-(Methylnitrosamino)-1-(3-pyridyl)-1-butanol + UDP-alpha-D-glucuronate(3-)  (intracellular)
   Genes: ugt1a6 or ugt1a1 or ugt2a1
   KEGG R09426

11. carbonyl reductase, EC 1.1.1.146, 1.1.1.184, 1.3.1.20
   H(+) + 4-(N-nitrosomethylamino)-1-(3-pyridyl)butan-1-one + NADPH <-> 4-(Methylnitrosamino)-1-(3-pyridyl)-1-butanol + NADP(+)  (intracellular)
   Genes: hsd11b1 or cbr1.3 or cbr1
   KEGG R09420

12. R09427, EC 2.4.1.17
   UDP + NNAL-N-glucuronide <-> 4-(Methylnitrosamino)-1-(3-pyridyl)-1-butanol + UDP-alpha-D-glucuronate(3-)  (intracellular)
   Genes: ugt1a6 or ugt1a1 or ugt2a1
   KEGG R09427

13. R09424
   H2O + NADP(+) + 1-(Methylnitrosoamino)-4-(3-pyridinyl)-1,4-butanediol <-> H(+) + dioxygen + 4-(Methylnitrosamino)-1-(3-pyridyl)-1-butanol + NADPH  (intracellular)
   Genes: cyp2a6.9 or cyp2a6.8
   KEGG R09424

14. R09425
   H(+) + dioxygen + 4-(Methylnitrosamino)-1-(3-pyridyl)-1-butanol + NADPH <-> alpha-[3-[(Hydroxymethyl)nitrosoamino]propyl]-3-pyridinemethanol + H2O + NADP(+)  (intracellular)
   Genes: cyp2a6.9 or cyp2a6.8
   KEGG R09425

15. 1,1-dichloroethylene, NADPH:oxygen oxidoreductase (RH-hydroxylating or -epoxidizing), EC 1.14.14.1
   H2O + NADP(+) + 1,1-Dichloroethylene epoxide <-> H(+) + dioxygen + 1,1-dichloroethene + NADPH  (intracellular)
   Genes: 100487893
   KEGG R07089

16. 1,1-dichloroethylene, NADPH:oxygen oxidoreductase (RH-hydroxylating or -epoxidizing), EC 1.14.14.1
   H2O + NADP(+) + 2,2-Dichloroacetaldehyde <-> H(+) + dioxygen + 1,1-dichloroethene + NADPH  (intracellular)
   Genes: 100487893
   KEGG R07088

17. 1,1-dichloroethylene, NADPH:oxygen oxidoreductase (RH-hydroxylating or -epoxidizing), EC 1.14.14.1
   H2O + NADP(+) + Chloroacetyl chloride <-> H(+) + dioxygen + 1,1-dichloroethene + NADPH  (intracellular)
   Genes: 100487893
   KEGG R07090

18. 1-nitronaphthalene, NADPH:oxygen oxidoreductase (RH-hydroxylating or -epoxidizing), EC 1.14.14.1
   H2O + 1-Nitronaphthalene-5,6-oxide + NADP(+) <-> H(+) + dioxygen + 1-nitronaphthalene + NADPH  (intracellular)
   Genes: cyp1a1 or 100487893
   KEGG R07022

19. 1-nitronaphthalene, NADPH:oxygen oxidoreductase (RH-hydroxylating or -epoxidizing), EC 1.14.14.1
   H2O + NADP(+) + 1-Nitronaphthalene-7,8-oxide <-> H(+) + dioxygen + 1-nitronaphthalene + NADPH  (intracellular)
   Genes: cyp1a1 or 100487893
   KEGG R07021

20. R09404, EC 1.14.14.1
   H(+) + aflatoxin B1 + dioxygen + NADPH <-> Aflatoxin Q1 + H2O + NADP(+)  (intracellular)
   Genes: LOC100487054 or 100487665 or cyp3a4.2
   KEGG R09404

21. R09406, EC 1.14.14.1
   H(+) + Aflatoxin M1 + dioxygen + NADPH <-> Aflatoxin-M1-8,9-epoxide + H2O + NADP(+)  (intracellular)
   Genes: cyp2a6.9 or cyp2a6.8
   KEGG R09406

22. R09408, EC 1.14.14.1
   H2O + NADP(+) + aflatoxin B1 exo-8,9-epoxide <-> H(+) + aflatoxin B1 + dioxygen + NADPH  (intracellular)
   Genes: LOC100487054 or 100487665 or cyp2a6.9 or cyp2a6.8 or cyp3a4.2
   KEGG R09408

23. benzo[a]pyrene-7,8-diol, NADPH:oxygen oxidoreductase (RH-hydroxylating or -epoxidizing), EC 1.14.14.1
   H(+) + dioxygen + Benzo[a]pyrene-7,8-diol + NADPH <-> benzo[a]pyrene diol epoxide I + H2O + NADP(+)  (intracellular)
   Genes: cyp1a1 or LOC100487054 or 100487665 or cyp1b1 or cyp2c8.2 or cyp3a4.2
   KEGG R07085

24. 9-hydroxybenzo[a]pyrene, NADPH:oxygen oxidoreductase (RH-hydroxylating or -epoxidizing), EC 1.14.14.1
   H(+) + dioxygen + NADPH + 9-Hydroxybenzo[a]pyrene <-> 9-Hydroxybenzo[a]pyrene-4,5-oxide + H2O + NADP(+)  (intracellular)
   Genes: cyp1a1 or LOC100487054 or 100487665 or cyp1b1 or cyp2c8.2 or cyp3a4.2
   KEGG R07087

25. Benzpyrene, NADPH:oxygen oxidoreductase (RH-hydroxylating or -epoxidizing), EC 1.14.14.1
   H2O + NADP(+) + Benzo[a]pyrene-9,10-oxide <-> H(+) + benzo[a]pyrene + dioxygen + NADPH  (intracellular)
   Genes: cyp1a1 or LOC100487054 or 100487665 or cyp1b1 or cyp2c8.2 or cyp3a4.2
   KEGG R07079

26. Benzpyrene,NADPH:oxygen oxidoreductase (RH-hydroxylating or -epoxidizing), EC 1.14.14.1
   H2O + NADP(+) + Benzo[a]pyrene-7,8-oxide <-> H(+) + benzo[a]pyrene + dioxygen + NADPH  (intracellular)
   Genes: cyp1a1 or LOC100487054 or 100487665 or cyp1b1 or cyp2c8.2 or cyp3a4.2
   KEGG R07080

27. Benzpyrene,NADPH:oxygen oxidoreductase (RH-hydroxylating or -epoxidizing), EC 1.14.14.1
   H2O + NADP(+) + Benzo[a]pyrene-4,5-oxide <-> H(+) + benzo[a]pyrene + dioxygen + NADPH  (intracellular)
   Genes: cyp1a1 or LOC100487054 or 100487665 or cyp1b1 or cyp2c8.2 or cyp3a4.2
   KEGG R07081

28. R09416, EC 1.14.14.1
   H2O + NADP(+) + 1a,11b-Dihydro-4,9-dimethylbenz[a]anthra[3,4-b]oxirene <-> H(+) + dioxygen + NADPH + 7,12-dimethyltetraphene  (intracellular)
   Genes: cyp1b1
   KEGG R09416

29. R09441, EC 1.14.14.1
   H(+) + dioxygen + NADPH + 7,12-dimethyltetraphene <-> 7-Hydroxymethyl-12-methylbenz[a]anthracene + H2O + NADP(+)  (intracellular)
   Genes: cyp1a1
   KEGG R09441

30. R09442, EC 1.14.14.1
   H(+) + dioxygen + NADPH + 7,12-dimethyltetraphene <-> 7,12-Dimethylbenz[a]anthracene 5,6-oxide + H2O + NADP(+)  (intracellular)
   Genes: cyp1a1 or cyp1b1
   KEGG R09442

31. microsomal epoxide hydrolase, EC 3.3.2.9
   7,12-Dimethylbenz[a]anthracene 5,6-oxide + H2O <-> trans-5,6-Dihydro-5,6-dihydroxy-7,12-dimethylbenz[a]anthracene  (intracellular)
   Genes: ephx1
   KEGG R09443

32. R09418, EC 1.14.14.1
   H(+) + trans-3,4-Dihydro-3,4-dihydroxy-7,12-dimethylbenz[a]anthracene + dioxygen + NADPH <-> (1aalpha,2beta,3alpha,11calpha)-1a,2,3,11c-Tetrahydro-6,11-dimethylbenzo[6,7]phenanthro[3,4-b]oxirene-2,3-diol + H2O + NADP(+)  (intracellular)
   Genes: cyp1a1 or cyp1b1
   KEGG R09418

33. 1,2-Dihydronaphthalene-1,2-diol dehydrogenase, EC 1.3.1.20
   H(+) + NADPH + naphthalene-1,2-diol <-> (1R,2S)-1,2-dihydronaphthalene-1,2-diol + NADP(+)  (intracellular)
   Genes: dhdh or dhdhl
   KEGG R07015

34. (1R,2S)-naphthalene 1,2-oxide hydrolase, EC 3.3.2.9
   H2O + (1R,2S)-naphthalene 1,2-oxide <-> (1R,2S)-1,2-dihydronaphthalene-1,2-diol  (intracellular)
   Genes: ephx1
   KEGG R07013

35. (1S,2R)-naphthalene 1,2-oxide hydrolase, EC 3.3.2.9
   H2O + (1S,2R)-Naphthalene 1,2-oxide <-> (1R,2S)-1,2-dihydronaphthalene-1,2-diol  (intracellular)
   Genes: ephx1
   KEGG R07014

36. naphthalene, NADPH:oxygen oxidoreductase (RH-hydroxylating or -epoxidizing), EC 1.14.14.1
   H2O + (1R,2S)-naphthalene 1,2-oxide + NADP(+) <-> H(+) + naphthalene + dioxygen + NADPH  (intracellular)
   Genes: cyp1a1 or 100487893
   KEGG R07000

37. Naphthalene, NADPH:oxygen oxidoreductase (RH-hydroxylating or -epoxidizing), EC 1.14.14.1
   H2O + (1S,2R)-Naphthalene 1,2-oxide + NADP(+) <-> H(+) + naphthalene + dioxygen + NADPH  (intracellular)
   Genes: cyp1a1 or 100487893
   KEGG R07001

38. R09421, EC 1.14.14.1
   H(+) + dioxygen + 4-(N-nitrosomethylamino)-1-(3-pyridyl)butan-1-one + NADPH <-> 4-[(Hydroxymethyl)nitrosoamino]-1-(3-pyridinyl)-1-butanone + H2O + NADP(+)  (intracellular)
   Genes: LOC100495359 or cyp2a6.9 or cyp2a6.8 or cyp2d6
   KEGG R09421

39. R09423
   H(+) + dioxygen + 4-(N-nitrosomethylamino)-1-(3-pyridyl)butan-1-one + NADPH <-> 4-Hydroxy-4-(methylnitrosoamino)-1-(3-pyridinyl)-1-butanone + H2O + NADP(+)  (intracellular)
   Genes: LOC100495359 or cyp2a6.9 or cyp2a6.8 or cyp2d6
   KEGG R09423

40. 2,3-dihydro-2-S-glutathionyl-3-hydroxy bromobenzene glutathione-lyase (epoxide-forming), EC 2.5.1.18
   Bromobenzene-2,3-oxide + glutathione <-> 2,3-Dihydro-2-S-glutathionyl-3-hydroxy bromobenzene  (intracellular)
   Genes: gsta1 or LOC100127860 or 100135344 or LOC100496158 or gstm1 or gstt1 or gsto2 or mgst3 or gstk1 or mgst1 or gstt1l.2 or gstp1 or gsta4 or XB5796436
   KEGG R07070

41. 1,1-dichloroethylene-epoxide:glutathione S-(chloroepoxyethyl)transferase [2-(S-glutathionyl)acetyl-chloride-forming], EC 2.5.1.18
   H(+) + Cl(-) + 2-(S-Glutathionyl)acetyl chloride <-> glutathione + 1,1-Dichloroethylene epoxide  (intracellular)
   Genes: gsta1 or LOC100127860 or 100135344 or LOC100496158 or gstm1 or gstt1 or gsto2 or mgst3 or gstk1 or mgst1 or gstt1l.2 or gstp1 or gsta4 or XB5796436
   KEGG R07092

42. S-(2,2-dichloro-1-hydroxy)ethyl-glutathione 2,2-dichloroacetaldehyde-lyase (glutathione-forming), EC 2.5.1.18
   2,2-Dichloroacetaldehyde + glutathione <-> S-(2,2-Dichloro-1-hydroxy)ethyl glutathione  (intracellular)
   Genes: gsta1 or LOC100127860 or 100135344 or LOC100496158 or gstm1 or gstt1 or gsto2 or mgst3 or gstk1 or mgst1 or gstt1l.2 or gstp1 or gsta4 or XB5796436
   KEGG R07091

43. chloroacetyl-chloride:glutathione S-chloroacetyltransferase, EC 2.5.1.18
   H(+) + Cl(-) + S-(2-Chloroacetyl)glutathione <-> Chloroacetyl chloride + glutathione  (intracellular)
   Genes: gsta1 or LOC100127860 or 100135344 or LOC100496158 or gstm1 or gstt1 or gsto2 or mgst3 or gstk1 or mgst1 or gstt1l.2 or gstp1 or gsta4 or XB5796436
   KEGG R07093

44. 2-(S-glutathionyl)acetyl-chloride:glutathione 2-(S-glutathionyl)acetyltransferase, EC 2.5.1.18
   H(+) + Cl(-) + 2-(S-Glutathionyl)acetyl glutathione <-> glutathione + 2-(S-Glutathionyl)acetyl chloride  (intracellular)
   Genes: gsta1 or LOC100127860 or 100135344 or LOC100496158 or gstm1 or gstt1 or gsto2 or mgst3 or gstk1 or mgst1 or gstt1l.2 or gstp1 or gsta4 or XB5796436
   KEGG R07094

45. 3,4-dihydro-3-hydroxy-4-S-glutathionyl bromobenzene glutathione-lyase (epoxide-forming), EC 2.5.1.18
   Bromobenzene-3,4-oxide + glutathione <-> 3,4-Dihydro-3-hydroxy-4-S-glutathionyl bromobenzene  (intracellular)
   Genes: gsta1 or LOC100127860 or 100135344 or LOC100496158 or gstm1 or gstt1 or gsto2 or mgst3 or gstk1 or mgst1 or gstt1l.2 or gstp1 or gsta4 or XB5796436
   KEGG R07069

46. 1-nitro-7-glutathionyl-8-hydroxy-7,8-dihydronaphthalene glutathione-lyase (epoxide-forming), EC 2.5.1.18
   1-Nitronaphthalene-7,8-oxide + glutathione <-> 1-Nitro-7-glutathionyl-8-hydroxy-7,8-dihydronaphthalene  (intracellular)
   Genes: gsta1 or LOC100127860 or 100135344 or LOC100496158 or gstm1 or gstt1 or gsto2 or mgst3 or gstk1 or mgst1 or gstt1l.2 or gstp1 or gsta4 or XB5796436
   KEGG R07024

47. 1-nitro-7-hydroxy-8-glutathionyl-7,8-dihydronaphthalene glutathione-lyase (epoxide-forming), EC 2.5.1.18
   1-Nitronaphthalene-7,8-oxide + glutathione <-> 1-Nitro-7-hydroxy-8-glutathionyl-7,8-dihydronaphthalene  (intracellular)
   Genes: gsta1 or LOC100127860 or 100135344 or LOC100496158 or gstm1 or gstt1 or gsto2 or mgst3 or gstk1 or mgst1 or gstt1l.2 or gstp1 or gsta4 or XB5796436
   KEGG R07023

48. 1-nitro-5-hydroxy-6-glutathionyl-5,6-dihydronaphthalene glutathione-lyase (epoxide-forming), EC 2.5.1.18
   1-Nitronaphthalene-5,6-oxide + glutathione <-> 1-Nitro-5-hydroxy-6-glutathionyl-5,6-dihydronaphthalene  (intracellular)
   Genes: gsta1 or LOC100127860 or 100135344 or LOC100496158 or gstm1 or gstt1 or gsto2 or mgst3 or gstk1 or mgst1 or gstt1l.2 or gstp1 or gsta4 or XB5796436
   KEGG R07025

49. 1-nitro-5-glutathionyl-6-hydroxy-5,6-dihydronaphthalene glutathione-lyase (epoxide-forming), EC 2.5.1.18
   1-Nitronaphthalene-5,6-oxide + glutathione <-> 1-Nitro-5-glutathionyl-6-hydroxy-5,6-dihydronaphthalene  (intracellular)
   Genes: gsta1 or LOC100127860 or 100135344 or LOC100496158 or gstm1 or gstt1 or gsto2 or mgst3 or gstk1 or mgst1 or gstt1l.2 or gstp1 or gsta4 or XB5796436
   KEGG R07026

50. glutathione-S-transferase, EC 2.5.1.18
   glutathione + aflatoxin B1 exo-8,9-epoxide <-> Aflatoxin B1exo-8,9-epoxide-GSH  (intracellular)
   Genes: gsta1 or LOC100127860 or 100135344 or LOC100496158 or gstm1 or gstt1 or gsto2 or mgst3 or gstk1 or mgst1 or gstt1l.2 or gstp1 or gsta4 or XB5796436
   KEGG R09409

51. 7,8-dihydro-7-hydroxy-8-S-glutathionyl-benzo[a]pyrene hydrolase, EC 2.5.1.18
   H2O + 7,8-Dihydro-7-hydroxy-8-S-glutathionyl-benzo[a]pyrene <-> Benzo[a]pyrene-7,8-diol + glutathione  (intracellular)
   Genes: gsta1 or LOC100127860 or 100135344 or LOC100496158 or gstm1 or gstt1 or gsto2 or mgst3 or gstk1 or mgst1 or gstt1l.2 or gstp1 or gsta4 or XB5796436
   KEGG R07084

52. benzo[a]pyrene-7,8-oxide hydrolase, EC 3.3.2.9
   H2O + Benzo[a]pyrene-7,8-oxide <-> Benzo[a]pyrene-7,8-diol  (intracellular)
   Genes: ephx1
   KEGG R07082

53. 4,5-dihydro-4-hydroxy-5-S-glutathionyl-benzo[a]pyrene glutathione-lyase (epoxide-forming), EC 2.5.1.18
   glutathione + Benzo[a]pyrene-4,5-oxide <-> 4,5-Dihydro-4-hydroxy-5-S-glutathionyl-benzo[a]pyrene  (intracellular)
   Genes: gsta1 or LOC100127860 or 100135344 or LOC100496158 or gstm1 or gstt1 or gsto2 or mgst3 or gstk1 or mgst1 or gstt1l.2 or gstp1 or gsta4 or XB5796436
   KEGG R07083

54. (1S)-hydroxy-(2S)-glutathionyl-1,2-dihydronaphthalene glutathione-lyase (epoxide-forming), EC 2.5.1.18
   (1S,2R)-Naphthalene 1,2-oxide + glutathione <-> (1S)-Hydroxy-(2S)-glutathionyl-1,2-dihydronaphthalene  (intracellular)
   Genes: gsta1 or LOC100127860 or 100135344 or LOC100496158 or gstm1 or gstt1 or gsto2 or mgst3 or gstk1 or mgst1 or gstt1l.2 or gstp1 or gsta4 or XB5796436
   KEGG R07004

55. (1R)-glutathionyl-(2R)-hydroxy-1,2-dihydronaphthalene glutathione-lyase (epoxide-forming), EC 2.5.1.18
   (1S,2R)-Naphthalene 1,2-oxide + glutathione <-> (1R)-Glutathionyl-(2R)-hydroxy-1,2-dihydronaphthalene  (intracellular)
   Genes: gsta1 or LOC100127860 or 100135344 or LOC100496158 or gstm1 or gstt1 or gsto2 or mgst3 or gstk1 or mgst1 or gstt1l.2 or gstp1 or gsta4 or XB5796436
   KEGG R07003

56. (1R)-hydroxy-(2R)-glutathionyl-1,2-dihydronaphthalene glutathione-lyase (epoxide-forming), EC 2.5.1.18
   (1R,2S)-naphthalene 1,2-oxide + glutathione <-> (1R)-Hydroxy-(2R)-glutathionyl-1,2-dihydronaphthalene  (intracellular)
   Genes: gsta1 or LOC100127860 or 100135344 or LOC100496158 or gstm1 or gstt1 or gsto2 or mgst3 or gstk1 or mgst1 or gstt1l.2 or gstp1 or gsta4 or XB5796436
   KEGG R07002

57. bromobenzene-3,4-oxide hydrolase, EC 3.3.2.9
   H2O + Bromobenzene-3,4-oxide <-> Bromobenzene-3,4-dihydrodiol  (intracellular)
   Genes: ephx1
   KEGG R07071

58. bromobenzene-2,3-oxide hydrolase, EC 3.3.2.9
   H2O + Bromobenzene-2,3-oxide <-> Bromobenzene-2,3-dihydrodiol  (intracellular)
   Genes: ephx1
   KEGG R07072

59. 1-nitronaphthalene-5,6-oxide hydrolase, EC 3.3.2.9
   H2O + 1-Nitronaphthalene-5,6-oxide <-> 1-Nitro-5,6-dihydroxy-dihydronaphthalene  (intracellular)
   Genes: ephx1
   KEGG R07027

60. epoxide hydrolase, EC 3.3.2.9
   H2O + aflatoxin B1 exo-8,9-epoxide <-> aflatoxin B1 8,9-dihydrodiol  (intracellular)
   Genes: ephx1
   KEGG R09410

61. R09412
   Aflatoxin B1 dialdehyde <-> 1,2,3,4-Tetrahydro-alpha,7-dihydroxy-beta-(hydroxymethyl)-9-methoxy-3,4-dioxocyclopenta[c][1]benzopyran-6-propanal  (intracellular)
   Genes: akr7a2
   KEGG R09412

62. R09414
   6-[2,3-Dihydroxy-1-(hydroxymethyl)propyl]-1,2-dihydro-7-hydroxy-9-methoxy-cyclopenta[c][1]benzopyran-3,4-dione <-> 1,2,3,4-Tetrahydro-alpha,7-dihydroxy-beta-(hydroxymethyl)-9-methoxy-3,4-dioxocyclopenta[c][1]benzopyran-6-propanal  (intracellular)
   Genes: akr7a2
   KEGG R09414

63. R09413
   Aflatoxin B1 dialdehyde <-> alpha-(1,2-Dihydroxyethyl)-1,2,3,4-tetrahydro-7-hydroxy-9-methoxy-3,4-dioxocyclopenta[c][1]benzopyran-6-acetaldehyde  (intracellular)
   Genes: akr7a2
   KEGG R09413

64. R09415
   6-[2,3-Dihydroxy-1-(hydroxymethyl)propyl]-1,2-dihydro-7-hydroxy-9-methoxy-cyclopenta[c][1]benzopyran-3,4-dione <-> alpha-(1,2-Dihydroxyethyl)-1,2,3,4-tetrahydro-7-hydroxy-9-methoxy-3,4-dioxocyclopenta[c][1]benzopyran-6-acetaldehyde  (intracellular)
   Genes: akr7a2
   KEGG R09415

65. microsomal epoxide hydrolase, EC 3.3.2.9
   H2O + 1a,11b-Dihydro-4,9-dimethylbenz[a]anthra[3,4-b]oxirene <-> trans-3,4-Dihydro-3,4-dihydroxy-7,12-dimethylbenz[a]anthracene  (intracellular)
   Genes: ephx1
   KEGG R09417

Genes: 100487893, gsta1, LOC100127860, 100135344, LOC100496158, gstm1, gstt1, gsto2, mgst3, gstk1, mgst1, gstt1l.2, gstp1, gsta4, XB5796436, ugt1a6, ugt1a1, ugt2a1, aldh3b1, aldh1a3, aldh3b4, adh7, adh4, adh1, adh6, adh1b, adh5, adh1c, ephx1, cyp1a1, LOC100487054, 100487665, cyp3a4.2, cyp2a6.9, cyp2a6.8, akr7a2, cyp1b1, cyp2c8.2, dhdh, dhdhl, hsd11b1, cbr1.3, cbr1, LOC100495359, cyp2d6

Subsystem: Metabolism of xenobiotics by cytochrome P450